Organism: Lactuca sativa
Source: MapMan bin assignment (PLAZA 5.0)

Genes assigned to this bin (1):
- Lsat_1_v5_gn_9_100441

MapMan bin: Redox homeostasis > tocopherol biosynthesis > phytyl-phosphate kinase (VTE6)
Identifier: 10.6.8
Parent bin: Redox homeostasis > tocopherol biosynthesis
